A KEGG organism pathway
Organism: Mastomys coucha (southern multimammate mouse) (Eukaryotes > Animals > Mammals > Rodents)
The steps and any description are KEGG's general ones. This genome's genes are matched to them by orthology.

Genes:
Dhfr (116083708): dihydrofolate reductase isoform X1 [K00287; EC 1.5.1.3]
Mthfd1 (116080147): C-1-tetrahydrofolate synthase, cytoplasmic [K00288; EC 1.5.1.5, 3.5.4.9, 6.3.4.3]
Bhmt (116083552): betaine--homocysteine S-methyltransferase 1 [K00544; EC 2.1.1.5]
116083553: S-methylmethionine--homocysteine S-methyltransferase BHMT2 [K00547; EC 2.1.1.10]
Mtr (116081432): methionine synthase isoform X1 [K00548; EC 2.1.1.13]
Tyms (116088906): thymidylate synthase isoform X1 [K00560; EC 2.1.1.45]
Shmt2 (116076178): serine hydroxymethyltransferase, mitochondrial isoform X1 [K00600; EC 2.1.2.1]
Shmt1 (116079134): serine hydroxymethyltransferase, cytosolic [K00600; EC 2.1.2.1]
Fpgs (116090011): folylpolyglutamate synthase, mitochondrial isoform X1 [K01930; EC 6.3.2.17]
Mthfs (116072201): 5-formyltetrahydrofolate cyclo-ligase isoform X1 [K01934; EC 6.3.3.2]
Slco1b3 (116098420): solute carrier organic anion transporter family, member 1B [K05043]
Abcc1 (116085610): multidrug resistance-associated protein 1 isoform X1 [K05665; EC 7.6.2.3]
Abcc2 (116101178): ATP-binding cassette, subfamily C (CFTR/MRP), member 2 [K05666]
Abcc3 (116077911): ATP-binding cassette, subfamily C (CFTR/MRP), member 3 [K05667]
Abcc5 (116085716): ATP-binding cassette, subfamily C (CFTR/MRP), member 5 [K05668]
Abcc4 (116084249): ATP-binding cassette, subfamily C (CFTR/MRP), member 4 [K05673]
Abcg2 (116098988): ATP-binding cassette sub-family G member 2 [K05681]
Slc22a6 (116103500): MFS transporter, OCT family, solute carrier family 22 (organic anion transporter), member 6 [K08203]
Slc22a8 (116103501): MFS transporter, OCT family, solute carrier family 22 (organic anion transporter), member 8 [K08205]
116100667: folate receptor alpha [K13649]
Slco2b1 (116102628): solute carrier organic anion transporter family, member 2B [K14352]
Folh1b (116100637): putative N-acetylated-alpha-linked acidic dipeptidase [K14592; EC 3.4.17.21]
Slc19a1 (116075099): solute carrier family 19 (folate transporter), member 1 [K14609]
Slc46a1 (116077781): MFS transporter, PCFT/HCP family, solute carrier family 46 (folate transporter), member 1 [K14613]
Mthfr (116097006): methylenetetrahydrofolate reductase isoform X1 [K25004; EC 1.5.1.53]

The pathway described above: Folate transport and metabolism - Mastomys coucha (southern multimammate mouse)
KEGG pathway mcoc04981
Class: Organismal Systems > Digestive system
